Organism: Flavonifractor plautii YL31, genome GCF_001688625.2 (Clostridia); 8 of 16 orthologous groups of one pathway present.

- RpoA, DNA-directed RNA polymerase, alpha subunit/40 kD subunit (COG0202): A4U99_RS01985 (WP_009258091.1, 315 aa)
- RpoB, DNA-directed RNA polymerase, beta subunit/140 kD subunit (COG0085): A4U99_RS13275 (WP_065535121.1, 1235 aa)
- RpoC, DNA-directed RNA polymerase, beta' subunit/160 kD subunit (COG0086): A4U99_RS13280 (WP_065535122.1, 1257 aa)
- RpoD, DNA-directed RNA polymerase, sigma subunit (sigma70/sigma32) (COG0568): A4U99_RS11405 (WP_065535777.1, 448 aa), A4U99_RS16755 (WP_065535515.1, 207 aa)
- RpoE, DNA-directed RNA polymerase specialized sigma subunit, sigma24 family (COG1595): A4U99_RS00185 (WP_065533716.1, 163 aa), A4U99_RS00195 (WP_065533718.1, 164 aa), A4U99_RS00830 (WP_009259689.1, 169 aa), A4U99_RS01205 (WP_044942637.1, 162 aa), A4U99_RS01460 (WP_065533848.1, 143 aa), A4U99_RS01620 (WP_065533873.1, 131 aa), A4U99_RS01625 (WP_065533874.1, 125 aa), A4U99_RS02770 (WP_084461885.1, 179 aa), A4U99_RS02780 (WP_084461887.1, 176 aa), A4U99_RS03465 (WP_007494176.1, 198 aa), A4U99_RS03490 (WP_055270909.1, 189 aa), A4U99_RS03705 (WP_044941349.1, 178 aa), A4U99_RS04695 (WP_065534190.1, 140 aa), A4U99_RS05230 (WP_065534271.1, 154 aa), A4U99_RS05945 (WP_065534343.1, 161 aa), A4U99_RS05975 (WP_065534347.1, 161 aa), A4U99_RS06645 (WP_065534422.1, 140 aa), A4U99_RS06715 (WP_065534432.1, 132 aa), A4U99_RS08010 (WP_065534575.1, 178 aa), A4U99_RS08865 (WP_007495605.1, 58 aa), A4U99_RS08870 (WP_007495604.1, 108 aa), A4U99_RS08985 (WP_065534673.1, 166 aa), A4U99_RS09125 (WP_065534689.1, 175 aa), A4U99_RS09670 (WP_054339239.1, 211 aa), A4U99_RS10120 (WP_065534787.1, 140 aa), A4U99_RS11075 (WP_065534881.1, 140 aa), A4U99_RS11115 (WP_009901667.1, 140 aa), A4U99_RS11380 (WP_236940122.1, 149 aa), A4U99_RS11695 (WP_007493806.1, 163 aa), A4U99_RS11800 (WP_065534955.1, 283 aa), A4U99_RS11840 (WP_065534962.1, 140 aa), A4U99_RS11855 (WP_236940265.1, 157 aa), A4U99_RS12175 (WP_007491239.1, 193 aa), A4U99_RS12190 (WP_024724467.1, 169 aa), A4U99_RS12255 (WP_021632258.1, 168 aa), A4U99_RS12440 (WP_007492182.1, 160 aa), A4U99_RS12905 (WP_065535077.1, 140 aa), A4U99_RS13035 (WP_044941966.1, 169 aa), A4U99_RS14200 (WP_236940142.1, 188 aa), A4U99_RS14580 (WP_065535247.1, 156 aa), A4U99_RS16395 (WP_065535466.1, 149 aa), A4U99_RS17110 (WP_065535547.1, 163 aa), A4U99_RS17190 (WP_007493728.1, 163 aa), A4U99_RS17540 (WP_021630411.1, 161 aa), A4U99_RS17675 (WP_065535600.1, 140 aa)
- RpoN, DNA-directed RNA polymerase specialized sigma subunit, sigma54 homolog (COG1508): A4U99_RS15025 (WP_065535310.1, 460 aa)
- RpoZ, DNA-directed RNA polymerase, subunit K/omega (COG1758): A4U99_RS09360 (WP_007489023.1, 65 aa)
- FliA, DNA-directed RNA polymerase specialized sigma subunit (COG1191): A4U99_RS03375 (WP_225123287.1, 267 aa), A4U99_RS15020 (WP_009259082.1, 109 aa)
Not found in this genome: RpoE (COG3343), RpoEps (COG5503), RpoF (COG1460), RPB5 (COG2012), RPB7 (COG1095), RPB9 (COG1594), RPB11 (COG1761), RPC10 (COG1996)

Pathway or system: RNA polymerase.
